D-alanine biosynthesis in Cellulomonas triticagri

Class: Amino-acid biosynthesis. Proteins placed by automatic annotation (unreviewed entries).

Sub-pathway: D-alanine from L-alanine
Step 1 of 1: alanine racemase (EC 5.1.1.1). Genes: alr (EBM89_12850, A0A3M2J9P5)
  L-alanine = D-alanine [RHEA:20249]
